# Coenzyme metabolism > phylloquinone biosynthesis > salvage phytyl-diphosphate biosynthesis > phytyl-phosphate kinase (VTE6)

Organism: Olea europaea
Source: MapMan bin assignment (PLAZA 5.0)

Genes assigned to this bin (1):
- Oeu010029.1

Identifier: 7.14.1.1
Parent bin: Coenzyme metabolism > phylloquinone biosynthesis > salvage phytyl-diphosphate biosynthesis
